Organism: Aquirhabdus parva. Proteins placed by automatic annotation (unreviewed entries).

Sub-pathway: (R)-lactate from methylglyoxal
Step 1 of 2: lactoylglutathione lyase (EC 4.4.1.5). Genes: gloA (HYN46_04715, A0A345P4J9)
  (R)-S-lactoylglutathione = methylglyoxal + glutathione [RHEA:19069]

Pathway: methylglyoxal degradation (secondary metabolite metabolism) in Aquirhabdus parva.
